superpathway of pyrimidine ribonucleosides salvage

Organism: Hordeum vulgare subsp. vulgare
Source: BarleyCyc enzyme list, placed on PMN pathways by enzyme name (computationally predicted pathway/genome database)

Identifier: PWY-7196
Pathway class: Pyrimidine Nucleotide Salvage
Sub-pathways: CMP phosphorylation; UTP and CTP de novo biosynthesis; pyrimidine nucleobases salvage I; pyrimidine ribonucleosides salvage I; pyrimidine ribonucleosides salvage II
Linked pathways: cytidine -> transport
Evidence in the reference record: computational

Summary (from the reference record of this pathway):
General Background The essential ribonucleoside triphosphates (UTP and CTP) can be synthesized either de novo (see superpathway of pyrimidine ribonucleotides de novo biosynthesis) or by utilizing free pyrimidine bases (uracil and cytosine) or their nucleosides (uridine and cytidine) by importing them from the environment. Both free bases and nucleosides can be imported into the cell by specialized transporters [PMID 8982282, 22616996, 22857534]. On the other hand, nucleotides (which are phosphorylated) can not be imported due to their negative charge, and thus can not be salvaged from the environment. Salvage is very important for many types of organisms and cells. Studies with the plant Arabidopsis thaliana showed that uracil salvage is necessary for early development [PMID 19563437] and that uridine salvage plays a crucial role in photoassimilate allocation and partioning [PMID 21828290]. The inability to salvage uracil caused a light-dependent dramatic pale-green to albino phenotype, dwarfism and the inability to produce viable progeny in loss-of-function mutants [PMID 19563437]. In mammals it is generally accepted that only the liver and kidney maintain de novo pyrimidine and purine synthesis, and supply other tissues and organs, including the brain, with pyrimidine nucleosides (mainly uridine) and purine nucleosides and bases for nucleotide synthesis [PMID 11782482, 15772079, 16769123]. Any of the pyrimidine bases and pyrimidine nucleosides can in theory serve as a total source of pyrimidine for ribonucleoside triphosphates biosynthesis (and subsequently for deoxyribonucleoside triphosphates synthesis). It is well documented that yeast prefer to salvage nucleobases, while animals prefer the salvage of nucleosides. About This Pathway This superpathway combines multiple routes in which some organisms (including bacteria, yeast and plants) can salvage the pyrimidine ribonucleosides cytidine and uridine and convert them to the ribonucleotide UMP, which can serve as a precursor for the synthesis of all other pyrimidine nucleotides. Since most of the salvage enzymes have higher activity with uridine, most of the available cytidine is coverted to uridine by cytidine deaminase, EC 3.5.4.5, cytidine deaminase. Uridine is then converted to UMP in one of two routes. In the first route, this transformation is achieved in a single step by the enzyme uridine kinase (EC 2.7.1.48). In most organisms this enzyme is also active with cytidine, and thus can form CMP as well (although this has not been shown yet for the plant enzymes). In the second route, uridine is first hydrolyzed to the nucleobase uracil by uridine nucleosidase (EC 3.2.2.3), and the nucleobase is phosphoribosylated to UMP by the enzyme uracil phosphoribosyltransferase (EC 2.4.2.9). Mammals have not been included in this superpathway, since they do not have the enzyme uridine nucleosidase and thus can not convert uridine to uracil. They do utilize a nucleoside kinase-based pathway (see pyrimidine nucleobases salvage I).

Steps:
[pyrimidine ribonucleosides salvage II]
1. H+ + H2O + cytidine => uridine + ammonium (EC 3.5.4.5; CYTIDEAM2-RXN)
   enzyme: cytidine deaminase, encoded by HORVU.MOREX.r3.3HG0284690, HORVU.MOREX.r3.3HG0237410
2. uridine + H2O => D-ribofuranose + uracil (EC 3.2.2.3; URIDINE-NUCLEOSIDASE-RXN)
   enzyme: uridine nucleosidase, encoded by HORVU.MOREX.r3.7HG0689170
[pyrimidine nucleobases salvage I]
3. 5-phospho-α-D-ribose 1-diphosphate + uracil => diphosphate + UMP (EC 2.4.2.9; URACIL-PRIBOSYLTRANS-RXN)
   enzyme: uracil phosphoribosyltransferase, encoded by HORVU.MOREX.r3.5HG0494000, HORVU.MOREX.r3.1HG0073840, HORVU.MOREX.r3.7HG0683710, HORVU.MOREX.r3.4HG0346620, HORVU.MOREX.r3.4HG0355650
[pyrimidine ribonucleosides salvage I]
4. uridine + ATP => H+ + UMP + ADP (EC 2.7.1.48; URIDINEKIN-RXN)
   enzyme: uridine kinase, encoded by HORVU.MOREX.r3.5HG0494000, HORVU.MOREX.r3.2HG0158350, HORVU.MOREX.r3.7HG0683710, HORVU.MOREX.r3.5HG0433480, HORVU.MOREX.r3.6HG0607920, HORVU.MOREX.r3.4HG0346620, HORVU.MOREX.r3.4HG0355650
   follows step 1
5. cytidine + ATP => CMP + ADP + H+ (EC 2.7.1.48, 2.7.1.213; CYTIKIN-RXN)
   no enzyme is linked to this step in the database
[UTP and CTP de novo biosynthesis]
6. ATP + UMP => ADP + UDP (EC 2.7.4.22, 2.7.4.14; RXN-12002)
   enzyme: UMP kinase, encoded by HORVU.MOREX.r3.2HG0123450, HORVU.MOREX.r3.7HG0662450, HORVU.MOREX.r3.7HG0662500, HORVU.MOREX.r3.3HG0325830, HORVU.MOREX.r3.2HG0165360, HORVU.MOREX.r3.2HG0100190, HORVU.MOREX.r3.3HG0243310
7. ATP + UDP => ADP + UTP (EC 2.7.4.6; UDPKIN-RXN)
   no enzyme is linked to this step in the database
8. ATP + UTP + L-glutamine + H2O => 2 H+ + ADP + phosphate + CTP + L-glutamate (EC 6.3.4.2; CTPSYN-RXN)
   enzyme: CTP synthetase, encoded by HORVU.MOREX.r3.3HG0276500, HORVU.MOREX.r3.1HG0090740, HORVU.MOREX.r3.1HG0093320, HORVU.MOREX.r3.5HG0443800, HORVU.MOREX.r3.3HG0271870
[CMP phosphorylation]
9. ATP + CMP <=> ADP + CDP (EC 2.7.4.14, 2.7.4.25; RXN-11832)
   enzyme: CMP kinase, encoded by HORVU.MOREX.r3.2HG0123450, HORVU.MOREX.r3.7HG0662450, HORVU.MOREX.r3.7HG0662500, HORVU.MOREX.r3.2HG0100190, HORVU.MOREX.r3.3HG0243310
10. ATP + CDP => ADP + CTP (EC 2.7.4.6; CDPKIN-RXN)
   no enzyme is linked to this step in the database

Genes (23): HORVU.MOREX.r3.3HG0284690, HORVU.MOREX.r3.3HG0237410, HORVU.MOREX.r3.7HG0689170, HORVU.MOREX.r3.5HG0494000, HORVU.MOREX.r3.1HG0073840, HORVU.MOREX.r3.7HG0683710, HORVU.MOREX.r3.4HG0346620, HORVU.MOREX.r3.4HG0355650, HORVU.MOREX.r3.2HG0158350, HORVU.MOREX.r3.5HG0433480, HORVU.MOREX.r3.6HG0607920, HORVU.MOREX.r3.2HG0123450, HORVU.MOREX.r3.7HG0662450, HORVU.MOREX.r3.7HG0662500, HORVU.MOREX.r3.3HG0325830, HORVU.MOREX.r3.2HG0165360, HORVU.MOREX.r3.2HG0100190, HORVU.MOREX.r3.3HG0243310, HORVU.MOREX.r3.3HG0276500, HORVU.MOREX.r3.1HG0090740, HORVU.MOREX.r3.1HG0093320, HORVU.MOREX.r3.5HG0443800, HORVU.MOREX.r3.3HG0271870
